Rhodopseudomonas palustris KTSSR54

Carbohydrate-active enzymes of this genome, by CAZy family (locus or protein name [GenBank protein]).
Taxonomy ID: 1076
Lineage: cellular organisms; Bacteria; Pseudomonadati; Pseudomonadota; Alphaproteobacteria; Hyphomicrobiales; Nitrobacteraceae; Rhodopseudomonas
Glycoside Hydrolases (GH) in 30 proteins; GlycosylTransferases (GT) in 37 proteins; Carbohydrate Esterases (CE) in 4 proteins; Carbohydrate-Binding Modules (CBM) in 4 proteins

GH1
  KQX64_08950 [UYO50664.1]
GH3
  KQX64_14400 (NagZ) [UYO47237.1]
GH4
  KQX64_01980 [UYO49417.1]
GH13
  KQX64_18950 [UYO48023.1]
  KQX64_24470 [UYO48994.1]
  KQX64_18955 (TreS) [UYO48024.1]
  KQX64_24465 [UYO48993.1]
  KQX64_18975 (TreY) [UYO48027.1]
GH15
  KQX64_18940 [UYO48021.1]
GH17
  KQX64_13420 [UYO47072.1]
GH17+GT2
  KQX64_13410 [UYO47071.1]
GH19
  KQX64_09950 [UYO50844.1]
GH23
  KQX64_05665 [UYO50075.1]
  KQX64_15990 [UYO51405.1]
  KQX64_17385 [UYO47742.1]
  KQX64_12350 [UYO51250.1]
  KQX64_17725 [UYO47799.1]
GH39
  KQX64_17140 [UYO47702.1]
GH50
  KQX64_12375 (fragment) [UYO51255.1]
GH77
  KQX64_18945 (MalQ) [UYO48022.1]
GH102
  KQX64_01610 [UYO49352.1]
GH103
  KQX64_18760 [UYO47989.1]
  KQX64_06775 [UYO50273.1]
  KQX64_22470 [UYO51459.1]
  KQX64_12775 [UYO46965.1]
GH108
  KQX64_07175 [UYO50348.1]
GH186
  KQX64_14540 [UYO47263.1]
GT2
  KQX64_12980 [UYO46998.1]
  KQX64_05970 [UYO50129.1]
  KQX64_24090 [UYO48926.1]
  KQX64_14545 (MdoH) [UYO47264.1]
  KQX64_19680 [UYO51434.1]
  KQX64_20470 [UYO51440.1]
  KQX64_00785 [UYO49209.1]
GT4
  KQX64_17145 [UYO47703.1]
  KQX64_22635 (fragment) [UYO48678.1]
  KQX64_12840 [UYO46975.1]
  KQX64_20465 [UYO48294.1]
  KQX64_17190 [UYO47710.1]
  KQX64_20560 [UYO48311.1]
  KQX64_13915 [UYO47153.1]
  KQX64_23540 [UYO48827.1]
GT5
  KQX64_02000 (GlgA) [UYO49421.1]
GT9
  KQX64_20655 (WaaF) [UYO48328.1]
  KQX64_20670 (WaaC) [UYO48331.1]
GT19
  KQX64_14705 (LpxB) [UYO47292.1]
GT20
  KQX64_23955 (OtsA) [UYO48901.1]
GT25
  KQX64_17185 [UYO47709.1]
GT26
  KQX64_23525 [UYO48825.1]
GT28
  KQX64_18405 (MurG) [UYO47925.1]
GT30
  KQX64_06020 [UYO50139.1]
GT35
  KQX64_24290 [UYO48962.1]
GT41
  KQX64_20310 [UYO48265.1]
GT51
  KQX64_03005 [UYO49602.1]
  KQX64_09635 [UYO50787.1]
  KQX64_02730 (MtgA) [UYO49555.1]
  KQX64_12965 (PbpC) [UYO51386.1]
  KQX64_12510 [UYO46919.1]
GT119
  KQX64_18410 (FtsW) [UYO47926.1]
GT121
  KQX64_20460 [UYO48293.1]
GTnc
  KQX64_17625 [UYO47781.1]
  KQX64_17165 [UYO47705.1]
  KQX64_05390 [UYO50029.1]
CE4
  KQX64_09600 [UYO50780.1]
  KQX64_16090 [UYO47527.1]
  KQX64_15430 [UYO47413.1]
CE11
  KQX64_18355 (LpxC) [UYO47916.1]
CBM48+GH13
  KQX64_18960 (GlgB) [UYO48025.1]
  KQX64_17005 (GlgX) [UYO47681.1]
  KQX64_18965 (GlgX) [UYO48026.1]
CBM50+CBM50
  KQX64_14330 [UYO47223.1]